One subsystem of EMBL GEMs Helicobacter felis ATCC 49179, a genome-scale metabolic model of Helicobacter felis ATCC 49179: 18 reactions and 5 genes.
The model file names no subsystems; reactions are grouped by the subsystem or pathway that their identifiers have in BiGG, VMH, KEGG or MetaCyc, so a group may be only a fragment of its pathway.

1. Homoserine O trans acetylase, EC 2.3.1.31
   Acetyl-CoA + L-Homoserine <=> Coenzyme A + O Acetyl L homoserine  (cytosol)

2. O acetylhomoserine  thiol  lyase, EC 2.5.1.49
   Hydrogen sulfide + O Acetyl L homoserine => Acetate + H+ + L-Homocysteine  (cytosol)
   Genes: HFELIS_RS03535

3. Cystathionine beta synthase, EC 4.2.1.22
   L-Homocysteine + L-Serine => L-Cystathionine + H2O  (cytosol)

4. Cystathionine g lyase, EC 4.4.1.1
   L-Cystathionine + H2O => 2-Oxobutanoate + L-Cysteine + Ammonium  (cytosol)

5. Metb1, EC 2.5.1.48
   L-Cysteine + O Acetyl L homoserine => Acetate + L-Cystathionine + H+  (cytosol)
   Genes: HFELIS_RS03535

6. O-succinylhomoserine lyase (L-cysteine), EC 2.5.1.48
   L-Cysteine + O-Succinyl-L-homoserine => L-Cystathionine + H+ + Succinate  (cytosol)
   Genes: HFELIS_RS03535

7. Homocysteine S-methyltransferase, EC 2.1.1.10
   S-Adenosyl-L-methionine + L-Homocysteine => S-Adenosyl-L-homocysteine + H+ + L-Methionine  (cytosol)

8. S-adenosylhomocysteine nucleosidase, EC 3.2.2.9
   S-Adenosyl-L-homocysteine + H2O => Adenine + S-Ribosyl-L-homocysteine  (cytosol)
   Genes: HFELIS_RS02565

9. S-ribosylhomocysteine cleavage enzyme, EC 4.4.1.21
   S-Ribosyl-L-homocysteine => 4,5-dihydroxy-2,3-pentanedione + L-Homocysteine  (cytosol)
   Genes: HFELIS_RS03560

10. 4,5-dihydroxy-2,3-pentanedione cyclization (spontaneous)
   4,5-dihydroxy-2,3-pentanedione => H2O + 4-hydroxy-5-methyl-3(2H)-furanone  (cytosol)
   Genes: none (spontaneous)

11. Methionine adenosyltransferase, EC 2.5.1.6
   ATP + H2O + L-Methionine => S-Adenosyl-L-methionine + Phosphate + Diphosphate  (cytosol)
   Genes: metK

12. Methionine oxidation (spontaneous)
   Hydrogen peroxide + L-Methionine => H2O + L-Methionine Sulfoxide  (cytosol)
   Genes: none (spontaneous)

13. L-methionine-S-oxide reductase, EC 1.8.4.14
   L-Methionine Sulfoxide + Reduced thioredoxin => H2O + L-Methionine + Oxidized thioredoxin  (cytosol)
   Genes: WP_041302844.1

14. Methionine oxidation 2 (spontaneous)
   Hydrogen peroxide + L-Methionine => H2O + L-methionine-R-sulfoxide  (cytosol)
   Genes: none (spontaneous)

15. L-methionine-R-sulfoxide reductase, EC 1.8.4.14
   L-methionine-R-sulfoxide + Reduced thioredoxin => H2O + L-Methionine + Oxidized thioredoxin  (cytosol)
   Genes: WP_041302844.1

16. Homoserine O-succinyltransferase, EC 2.3.1.46
   L-Homoserine + Succinyl-CoA => Coenzyme A + O-Succinyl-L-homoserine  (cytosol)

17. O-succinylhomoserine lyase (H2S), EC 2.5.1.48
   Hydrogen sulfide + O-Succinyl-L-homoserine => H+ + L-Homocysteine + Succinate  (cytosol)
   Genes: HFELIS_RS03535

18. O succinylhomoserine lyase  elimination   reversible, EC 4.2.99.9
   H2O + O-Succinyl-L-homoserine => 2-Oxobutanoate + H+ + Ammonium + Succinate  (cytosol)
   Genes: HFELIS_RS03535

Subsystem: Methionine Metabolism